# Lysine biosynthesis - Niallia taxi
KEGG pathway ntx00300
Organism: Niallia taxi (Prokaryotes > Bacteria > Bacilli > Niallia)
Derived from the reference map by orthology, which does not show that the pathway is active here.
Class: Metabolism > Amino acid metabolism

Lysine biosynthesis, acetyl-DAP pathway, aspartate => lysine (module M00525, complete in this genome)
(1) L-Aspartate => 4-Phospho-L-aspartate. ATP + L-Aspartate <=> ADP + 4-Phospho-L-aspartate (R00480, EC 2.7.2.4). Catalysed by aspartate kinase: NQZ71_07225, dapG (NQZ71_14615), NQZ71_19140.
(2) 4-Phospho-L-aspartate => L-Aspartate 4-semialdehyde. L-Aspartate 4-semialdehyde + Orthophosphate + NADP+ <=> 4-Phospho-L-aspartate + NADPH + H+ (R02291, EC 1.2.1.11). Catalysed by aspartate-semialdehyde dehydrogenase: asd (NQZ71_14620).
(3) L-Aspartate 4-semialdehyde => (2S,4S)-4-Hydroxy-2,3,4,5-tetrahydrodipicolinate. L-Aspartate 4-semialdehyde + Pyruvate <=> (2S,4S)-4-Hydroxy-2,3,4,5-tetrahydrodipicolinate + H2O (R10147, EC 4.3.3.7). Catalysed by 4-hydroxy-tetrahydrodipicolinate synthase: NQZ71_01125, dapA (NQZ71_14610), dapA (NQZ71_22075).
(4) (2S,4S)-4-Hydroxy-2,3,4,5-tetrahydrodipicolinate => 2,3,4,5-Tetrahydrodipicolinate. 2,3,4,5-Tetrahydrodipicolinate + NAD+ + H2O <=> (2S,4S)-4-Hydroxy-2,3,4,5-tetrahydrodipicolinate + NADH + H+ (R04198, EC 1.17.1.8). Catalysed by 4-hydroxy-tetrahydrodipicolinate reductase: dapB (NQZ71_09345). Alternatively: 2,3,4,5-Tetrahydrodipicolinate + NADP+ + H2O <=> (2S,4S)-4-Hydroxy-2,3,4,5-tetrahydrodipicolinate + NADPH + H+ (R04199, EC 1.17.1.8). Catalysed by 4-hydroxy-tetrahydrodipicolinate reductase: dapB.
(5) 2,3,4,5-Tetrahydrodipicolinate => N-Acetyl-L-2-amino-6-oxopimelate. 2,3,4,5-Tetrahydrodipicolinate + Acetyl-CoA + H2O <=> N-Acetyl-L-2-amino-6-oxopimelate + CoA (R04364, EC 2.3.1.89). Catalysed by tetrahydrodipicolinate N-acetyltransferase: dapD (NQZ71_15655).
(6) N-Acetyl-L-2-amino-6-oxopimelate => N6-Acetyl-LL-2,6-diaminoheptanedioate. N6-Acetyl-LL-2,6-diaminoheptanedioate + 2-Oxoglutarate <=> N-Acetyl-L-2-amino-6-oxopimelate + L-Glutamate (R04467, EC 2.6.1.-). Catalysed by aminotransferase: NQZ71_15720.
(7) N6-Acetyl-LL-2,6-diaminoheptanedioate <=> LL-2,6-Diaminoheptanedioate. N6-Acetyl-LL-2,6-diaminoheptanedioate + H2O <=> Acetate + LL-2,6-Diaminoheptanedioate (R02733, EC 3.5.1.47). Catalysed by N-acetyldiaminopimelate deacetylase: NQZ71_15650.
(8) LL-2,6-Diaminoheptanedioate <=> meso-2,6-Diaminoheptanedioate (R02735, EC 5.1.1.7). Catalysed by diaminopimelate epimerase: dapF (NQZ71_09995).
(9) meso-2,6-Diaminoheptanedioate => L-Lysine. meso-2,6-Diaminoheptanedioate <=> L-Lysine + CO2 (R00451, EC 4.1.1.20). Catalysed by diaminopimelate decarboxylase: lysA (NQZ71_09015).

Lysine biosynthesis, succinyl-DAP pathway, aspartate => lysine (module M00016, partly present)
(1) L-Aspartate => 4-Phospho-L-aspartate. Reaction R00480 (NQZ71_07225, dapG, NQZ71_19140), as in step 1 of module M00525.
(2) 4-Phospho-L-aspartate => L-Aspartate 4-semialdehyde. Reaction R02291 (asd), as in step 2 of module M00525.
(3) L-Aspartate 4-semialdehyde => (2S,4S)-4-Hydroxy-2,3,4,5-tetrahydrodipicolinate. Reaction R10147 (NQZ71_01125, dapA), as in step 3 of module M00525.
(4) (2S,4S)-4-Hydroxy-2,3,4,5-tetrahydrodipicolinate => 2,3,4,5-Tetrahydrodipicolinate. Reaction R04198 (dapB), as in step 4 of module M00525. Alternatively: Reaction R04199 (dapB), as in step 4 of module M00525.
(5) 2,3,4,5-Tetrahydrodipicolinate => N-Succinyl-2-L-amino-6-oxoheptanedioate. Reaction R04365. No gene is listed for this step.
(6) N-Succinyl-2-L-amino-6-oxoheptanedioate <=> N-Succinyl-LL-2,6-diaminoheptanedioate. N-Succinyl-LL-2,6-diaminoheptanedioate + 2-Oxoglutarate <=> N-Succinyl-2-L-amino-6-oxoheptanedioate + L-Glutamate (R04475, EC 2.6.1.17). Catalysed by acetylornithine/N-succinyldiaminopimelate aminotransferase: NQZ71_17480.
(7) N-Succinyl-LL-2,6-diaminoheptanedioate => LL-2,6-Diaminoheptanedioate. N-Succinyl-LL-2,6-diaminoheptanedioate + H2O <=> Succinate + LL-2,6-Diaminoheptanedioate (R02734, EC 3.5.1.18). Catalysed by succinyl-diaminopimelate desuccinylase: pepV (NQZ71_06675).
(8) LL-2,6-Diaminoheptanedioate <=> meso-2,6-Diaminoheptanedioate. Reaction R02735 (dapF), as in step 8 of module M00525.
(9) meso-2,6-Diaminoheptanedioate => L-Lysine. Reaction R00451 (lysA), as in step 9 of module M00525.

Further reactions
2-Oxoadipate <=> L-2-Aminoadipate. L-2-Aminoadipate + 2-Oxoglutarate <=> 2-Oxoadipate + L-Glutamate (R01939, EC 2.6.1.39). Catalysed by 2-aminoadipate transaminase: NQZ71_12860.
meso-2,6-Diaminoheptanedioate => UDP-N-acetylmuramoyl-L-alanyl-gamma-D-glutamyl-meso-2,6-diaminopimelate. ATP + UDP-N-acetylmuramoyl-L-alanyl-D-glutamate + meso-2,6-Diaminoheptanedioate <=> ADP + Orthophosphate + UDP-N-acetylmuramoyl-L-alanyl-gamma-D-glutamyl-meso-2,6-diaminopimelate (R02788, EC 6.3.2.13). Catalysed by UDP-N-acetylmuramoyl-L-alanyl-D-glutamate--2,6-diaminopimelate ligase: NQZ71_15380.
UDP-N-acetylmuramoyl-L-alanyl-gamma-D-glutamyl-meso-2,6-diaminopimelate => UDP-N-acetylmuramoyl-L-alanyl-D-glutamyl-6-carboxy-L-lysyl-D-alanyl-D-alanine. ATP + UDP-N-acetylmuramoyl-L-alanyl-gamma-D-glutamyl-meso-2,6-diaminopimelate + D-Alanyl-D-alanine <=> ADP + Orthophosphate + UDP-N-acetylmuramoyl-L-alanyl-D-glutamyl-6-carboxy-L-lysyl-D-alanyl-D-alanine (R04617, EC 6.3.2.10). Catalysed by UDP-N-acetylmuramoyl-tripeptide--D-alanyl-D-alanine ligase: NQZ71_00750.
L-Homoserine <=> L-Aspartate 4-semialdehyde. L-Homoserine + NAD+ <=> L-Aspartate 4-semialdehyde + NADH + H+ (R01773, EC 1.1.1.3). Catalysed by homoserine dehydrogenase: NQZ71_03640, NQZ71_05980.
L-Homoserine <=> L-Aspartate 4-semialdehyde. L-Homoserine + NADP+ <=> L-Aspartate 4-semialdehyde + NADPH + H+ (R01775, EC 1.1.1.3). Catalysed by homoserine dehydrogenase: NQZ71_03640, NQZ71_05980.

Compounds on the reference map, across all species
Acetyl-CoA; 2-Oxoglutarate; L-Lysine; L-Aspartate; L-Homoserine; 2-Oxoadipate; L-Aspartate 4-semialdehyde; N6-(L-1,3-Dicarboxypropyl)-L-lysine; LL-2,6-Diaminoheptanedioate; meso-2,6-Diaminoheptanedioate; L-2-Aminoadipate; (R)-2-Hydroxybutane-1,2,4-tricarboxylate; 4-Phospho-L-aspartate; L-2-Amino-6-oxoheptanedioate; 2,3,4,5-Tetrahydrodipicolinate; (Z)-But-1-ene-1,2,4-tricarboxylate; L-2-Aminoadipate 6-semialdehyde; N6-Acetyl-LL-2,6-diaminoheptanedioate; N-Succinyl-LL-2,6-diaminoheptanedioate; N-Succinyl-2-L-amino-6-oxoheptanedioate; UDP-N-acetylmuramoyl-L-alanyl-gamma-D-glutamyl-meso-2,6-diaminopimelate; UDP-N-acetylmuramoyl-L-alanyl-D-glutamyl-6-carboxy-L-lysyl-D-alanyl-D-alanine; alpha-Aminoadipoyl-S-acyl enzyme; N-Acetyl-L-2-amino-6-oxopimelate; L-2-Aminoadipate adenylate; Homoisocitrate; L-Pyrrolysine; LysW-gamma-L-alpha-aminoadipate; LysW-gamma-L-alpha-aminoadipyl 6-phosphate; LysW-gamma-L-alpha-aminoadipate 6-semialdehyde; LysW-gamma-L-lysine; (2S,4S)-4-Hydroxy-2,3,4,5-tetrahydrodipicolinate; (2R,3R)-3-Methylornithine; (2R,3R)-3-Methylornithinyl-N6-lysine; (2R,3R)-3-Methylglutamyl-5-semialdehyde-N6-lysine

Modules complete in this genome
Lysine biosynthesis, acetyl-DAP pathway, aspartate => lysine (M00525)

Related pathways
Glycolysis / Gluconeogenesis; Citrate cycle (TCA cycle); Alanine, aspartate and glutamate metabolism; Glycine, serine and threonine metabolism; Lysine degradation; Peptidoglycan biosynthesis; Pyruvate metabolism
